Purine nucleoside salvage in Roseimaritima multifibrata

Class: Purine metabolism. Proteins placed by automatic annotation (unreviewed entries).

Other members. Genes: punA_1 (FF011L_09500, A0A517MBG8), punA_2 (FF011L_52900, A0A517MNL9)
